L-histidine biosynthesis in Kosmotoga pacifica

Class: Amino-acid biosynthesis. Proteins placed by automatic annotation (unreviewed entries).

Sub-pathway: L-histidine from 5-phospho-alpha-D-ribose 1-diphosphate
Step 8 of 9: histidinol-phosphatase (EC 3.1.3.15). Genes: IX53_07900 (A0A0G2ZCC0)
  L-histidinol phosphate + H2O = L-histidinol + phosphate [RHEA:14465]
